# Starch and sucrose metabolism - Dokdonia sp. 4H-3-7-5
KEGG pathway kdi00500
Organism: Dokdonia sp. 4H-3-7-5 (Prokaryotes > Bacteria > Bacteroidota > Dokdonia)
Projected from a reference pathway through KEGG orthologs, so not all of it need apply to this organism.
Class: Metabolism > Carbohydrate metabolism

Glycogen biosynthesis, glucose-1P => glycogen/starch (module M00854, complete in this genome):
1) D-Glucose 1-phosphate => UDP-glucose. Reaction R00289. No gene is listed for this step.
2) UDP-glucose => Amylose. UDP-glucose + Amylose <=> UDP + Amylose (R00292, EC 2.4.1.11). Catalysed by glycogen synthase: Krodi_2069.
3) From the substrate of step 1: D-Glucose 1-phosphate => ADP-glucose. ATP + D-Glucose 1-phosphate <=> Diphosphate + ADP-glucose (R00948, EC 2.7.7.27). Catalysed by glucose-1-phosphate adenylyltransferase: Krodi_0282.
4) ADP-glucose => Amylose. ADP-glucose + Amylose <=> ADP + Amylose (R02421, EC 2.4.1.21). Catalysed by starch synthase: Krodi_0930, Krodi_0283.
5) Amylose <=> Starch (R02110, EC 2.4.1.18). Catalysed by 1,4-alpha-glucan branching enzyme: Krodi_0281.

Further reactions:
D-Glucose 1-phosphate <=> D-Glucose 6-phosphate (R08639, EC 5.4.2.2). Catalysed by phosphoglucomutase: Krodi_0050.
alpha,alpha-Trehalose => D-Glucose. alpha,alpha-Trehalose + H2O <=> 2 D-Glucose (R00010, EC 3.2.1.28). Catalysed by alpha,alpha-trehalase: Krodi_1568.
beta-D-Glucose 1-phosphate <=> D-Glucose 6-phosphate (R11310, EC 5.4.2.6). Catalysed by beta-phosphoglucomutase: Krodi_1436, Krodi_2010.
D-Glucose 6-phosphate <=> D-Fructose 6-phosphate (R00771, EC 5.3.1.9). Catalysed by glucose-6-phosphate isomerase: Krodi_0874.
Starch <=> Dextrin + Maltose (R02112, EC 3.2.1.1). Catalysed by alpha-amylase: Krodi_2139, Krodi_1447.
Maltose => D-Glucose. Maltose + H2O <=> 2 D-Glucose (R00028, EC 3.2.1.20). Catalysed by alpha-glucosidase: Krodi_0279.
Maltose => D-Glucose + beta-D-Glucose 1-phosphate. Maltose + Orthophosphate <=> D-Glucose + beta-D-Glucose 1-phosphate (R01555, EC 2.4.1.8). Catalysed by maltose phosphorylase: Krodi_1437.
Dextrin => D-Glucose. Dextrin + H2O <=> D-Glucose + Dextrin (R01791, EC 3.2.1.10). Catalysed by oligo-1,6-glucosidase: Krodi_2864.
Maltodextrin => Maltose. Maltodextrin + H2O <=> Maltose (R11262, EC 3.2.1.1). Catalysed by alpha-amylase: Krodi_2139, Krodi_1447.
Sucrose => D-Glucose + D-Fructose. Sucrose + H2O <=> D-Fructose + D-Glucose (R00801, EC 3.2.1.10, 3.2.1.20). Catalysed by oligo-1,6-glucosidase: Krodi_2864; alpha-glucosidase: Krodi_0279.
D-Fructose => D-Fructose 6-phosphate. ATP + D-Fructose <=> ADP + D-Fructose 6-phosphate (R00760, EC 2.7.1.4). Catalysed by fructokinase: Krodi_1569, Krodi_1432.
Sucrose <=> D-Fructose + D-Glucose 1-phosphate. Sucrose + Orthophosphate <=> D-Fructose + D-Glucose 1-phosphate (R00803, EC 2.4.1.7). Catalysed by sucrose phosphorylase: Krodi_2834.
Isomaltose => D-Glucose. Isomaltose + H2O <=> alpha-D-Glucose + D-Glucose (R01718, EC 3.2.1.10). Catalysed by oligo-1,6-glucosidase: Krodi_2864.

Modules complete in this genome:
Glycogen biosynthesis, glucose-1P => glycogen/starch (M00854)
